# Arginine and proline metabolism - Aromatoleum petrolei
KEGG pathway apet00330
Organism: Aromatoleum petrolei (Prokaryotes > Bacteria > Betaproteobacteria > Aromatoleum)
Derived from the reference map by orthology, which does not show that the pathway is active here.
Class: Metabolism > Amino acid metabolism

Proline biosynthesis, glutamate => proline (module M00015, complete in this genome):
1. L-Glutamate => L-Glutamyl 5-phosphate. ATP + L-Glutamate <=> ADP + L-Glutamyl 5-phosphate (R00239, EC 2.7.2.11). Catalysed by glutamate 5-kinase: proB (ToN1_11780).
2. L-Glutamyl 5-phosphate => L-Glutamate 5-semialdehyde. L-Glutamate 5-semialdehyde + Orthophosphate + NADP+ <=> L-Glutamyl 5-phosphate + NADPH + H+ (R03313, EC 1.2.1.41). Catalysed by glutamate-5-semialdehyde dehydrogenase: proA (ToN1_10530).
3. L-Glutamate 5-semialdehyde <=> (S)-1-Pyrroline-5-carboxylate. L-Glutamate 5-semialdehyde <=> (S)-1-Pyrroline-5-carboxylate + H2O (R03314). Non-enzymatic.
4. (S)-1-Pyrroline-5-carboxylate <=> L-Proline. L-Proline + NADP+ <=> (S)-1-Pyrroline-5-carboxylate + NADPH + H+ (R01251, EC 1.5.1.2). Catalysed by pyrroline-5-carboxylate reductase: proC (ToN1_18080).

Proline degradation, proline => glutamate (module M00970, complete in this genome):
1. L-Proline => (S)-1-Pyrroline-5-carboxylate. L-Proline + Quinone <=> (S)-1-Pyrroline-5-carboxylate + Hydroquinone (R01253, EC 1.5.5.2). Catalysed by RHH-type transcriptional regulator, proline utilization regulon repressor / proline dehydrogenase / delta 1-pyrroline-5-carboxylate dehydrogenase: putA (ToN1_33640).
2. (S)-1-Pyrroline-5-carboxylate <=> L-Glutamate 5-semialdehyde. L-Glutamate 5-semialdehyde <=> (S)-1-Pyrroline-5-carboxylate + H2O (R03314). Non-enzymatic.
3. L-Glutamate 5-semialdehyde => L-Glutamate. L-Glutamate 5-semialdehyde + NADP+ + H2O <=> L-Glutamate + NADPH + H+ (R13148, EC 1.2.1.88). Catalysed by RHH-type transcriptional regulator, proline utilization regulon repressor / proline dehydrogenase / delta 1-pyrroline-5-carboxylate dehydrogenase: putA.

Proline metabolism (module M00972, partly present):
1. L-Ornithine <=> L-Glutamate 5-semialdehyde. L-Ornithine + 2-Oxoglutarate <=> L-Glutamate 5-semialdehyde + L-Glutamate (R00667, EC 2.6.1.13). Catalysed by ornithine--oxo-acid transaminase: rocD (ToN1_29720).
2. L-Glutamate 5-semialdehyde <=> (S)-1-Pyrroline-5-carboxylate. L-Glutamate 5-semialdehyde <=> (S)-1-Pyrroline-5-carboxylate + H2O (R03314). Non-enzymatic.
3. (S)-1-Pyrroline-5-carboxylate <=> L-Proline. L-Proline + NAD+ <=> (S)-1-Pyrroline-5-carboxylate + NADH + H+ (R01248, EC 1.5.1.2). Catalysed by pyrroline-5-carboxylate reductase: proC. Alternatively: Reaction R01251 (proC), as in step 4 of module M00015.
4. L-Proline => (S)-1-Pyrroline-5-carboxylate. Reaction R01253 (putA), as in step 1 of module M00970.

Polyamine biosynthesis, arginine => agmatine => putrescine => spermidine (module M00133, partly present):
1. L-Arginine => Agmatine. L-Arginine <=> Agmatine + CO2 (R00566, EC 4.1.1.19). Catalysed by arginine decarboxylase: ToN1_10280.
2. Agmatine => Putrescine. Agmatine + H2O <=> Putrescine + Urea (R01157, EC 3.5.3.11). Catalysed by agmatinase: ToN1_00160, ToN1_03870.
3. New starting compound: S-Adenosyl-L-methionine => S-Adenosylmethioninamine. Reaction R00178. No gene is listed for this step.
4. S-Adenosylmethioninamine + Putrescine => Spermidine. S-Adenosylmethioninamine + Putrescine <=> 5'-Methylthioadenosine + Spermidine (R01920, EC 2.5.1.16). Catalysed by spermidine synthase: ToN1_00520, ToN1_11560, speE (ToN1_25390).

Further reactions:
- L-Arginine => N2-Succinyl-L-arginine. Succinyl-CoA + L-Arginine <=> CoA + N2-Succinyl-L-arginine (R00832, EC 2.3.1.109). Catalysed by arginine N-succinyltransferase: ToN1_41170, ToN1_41180.
- N4-Acetylaminobutanal => 4-Acetamidobutanoate. N4-Acetylaminobutanal + NAD+ + H2O <=> 4-Acetamidobutanoate + NADH + H+ (R05050, EC 1.2.1.3). Catalysed by aldehyde dehydrogenase (NAD+): iad (ToN1_07310), aldA3 (ToN1_12400).
- gamma-Glutamyl-gamma-aminobutyraldehyde => 4-(L-gamma-Glutamylamino)butanoate. gamma-Glutamyl-gamma-aminobutyraldehyde + NAD+ + H2O <=> 4-(L-gamma-Glutamylamino)butanoate + NADH + H+ (R07417, EC 1.2.1.99). Catalysed by 4-(gamma-glutamylamino)butanal dehydrogenase: aldA7 (ToN1_44710).
- gamma-Glutamyl-gamma-aminobutyraldehyde => 4-(L-gamma-Glutamylamino)butanoate. gamma-Glutamyl-gamma-aminobutyraldehyde + NADP+ + H2O <=> 4-(L-gamma-Glutamylamino)butanoate + NADPH + H+ (R07418, EC 1.2.1.99). Catalysed by 4-(gamma-glutamylamino)butanal dehydrogenase: aldA7.
- L-Arginine => L-Ornithine. L-Arginine + H2O <=> L-Ornithine + Urea (R00551, EC 3.5.3.1). Catalysed by arginase: ToN1_41540.
- 4-Guanidinobutanamide => 4-Guanidinobutanoate. 4-Guanidinobutanamide + H2O <=> 4-Guanidinobutanoate + Ammonia (R03180, EC 3.5.1.4). Catalysed by amidase: ToN1_50590.
- 4-Aminobutyraldehyde => 4-Aminobutanoate. 4-Aminobutyraldehyde + NADP+ + H2O <=> 4-Aminobutanoate + NADPH + H+ (R01986, EC 1.2.1.3). Catalysed by aldehyde dehydrogenase (NAD+): iad, aldA3.
- 4-Aminobutyraldehyde => 4-Aminobutanoate. 4-Aminobutyraldehyde + NAD+ + H2O <=> 4-Aminobutanoate + NADH + H+ (R02549, EC 1.2.1.3). Catalysed by aldehyde dehydrogenase (NAD+): iad, aldA3.
- Creatine => Urea + Sarcosine. Creatine + H2O <=> Sarcosine + Urea (R01566, EC 3.5.3.3). Catalysed by creatinase: ToN1_50180.
- N-Methylhydantoin <=> N-Carbamoylsarcosine. ATP + N-Methylhydantoin + 2 H2O <=> ADP + Orthophosphate + N-Carbamoylsarcosine (R03187, EC 3.5.2.14). Catalysed by N-methylhydantoinase A: ToN1_50080, ToN1_50360; N-methylhydantoinase B: ToN1_50070, ToN1_50370.
- L-Glutamate 5-semialdehyde => L-Glutamate. L-Glutamate 5-semialdehyde + NAD+ + H2O <=> L-Glutamate + NADH + H+ (R00245, EC 1.2.1.88). Catalysed by RHH-type transcriptional regulator, proline utilization regulon repressor / proline dehydrogenase / delta 1-pyrroline-5-carboxylate dehydrogenase: putA.
- (S)-1-Pyrroline-5-carboxylate => L-Glutamate. (S)-1-Pyrroline-5-carboxylate + NAD+ + 2 H2O <=> L-Glutamate + NADH + H+ (R00707, EC 1.2.1.88). Catalysed by RHH-type transcriptional regulator, proline utilization regulon repressor / proline dehydrogenase / delta 1-pyrroline-5-carboxylate dehydrogenase: putA.
- L-1-Pyrroline-3-hydroxy-5-carboxylate => Hydroxyproline. Hydroxyproline + NAD+ <=> L-1-Pyrroline-3-hydroxy-5-carboxylate + NADH + H+ (R03291, EC 1.5.1.2). Catalysed by pyrroline-5-carboxylate reductase: proC.
- L-1-Pyrroline-3-hydroxy-5-carboxylate => Hydroxyproline. Hydroxyproline + NADP+ <=> L-1-Pyrroline-3-hydroxy-5-carboxylate + NADPH + H+ (R03293, EC 1.5.1.2). Catalysed by pyrroline-5-carboxylate reductase: proC.
- L-4-Hydroxyglutamate semialdehyde => L-erythro-4-Hydroxyglutamate. L-erythro-4-Hydroxyglutamate + NADH + H+ <=> L-4-Hydroxyglutamate semialdehyde + NAD+ + H2O (R05051, EC 1.2.1.88). Catalysed by RHH-type transcriptional regulator, proline utilization regulon repressor / proline dehydrogenase / delta 1-pyrroline-5-carboxylate dehydrogenase: putA.
- L-erythro-4-Hydroxyglutamate => (4R)-4-Hydroxy-2-oxoglutarate. D-Aspartate + (4R)-4-Hydroxy-2-oxoglutarate <=> Oxaloacetate + L-erythro-4-Hydroxyglutamate (R05053, EC 2.6.1.21). Catalysed by D-alanine transaminase: ToN1_24230.
- L-1-Pyrroline-3-hydroxy-5-carboxylate => L-erythro-4-Hydroxyglutamate. L-1-Pyrroline-3-hydroxy-5-carboxylate + NAD+ + 2 H2O <=> L-erythro-4-Hydroxyglutamate + NADH + H+ (R04444, EC 1.2.1.88). Catalysed by RHH-type transcriptional regulator, proline utilization regulon repressor / proline dehydrogenase / delta 1-pyrroline-5-carboxylate dehydrogenase: putA.
- L-1-Pyrroline-3-hydroxy-5-carboxylate => L-erythro-4-Hydroxyglutamate. L-1-Pyrroline-3-hydroxy-5-carboxylate + NADP+ + 2 H2O <=> L-erythro-4-Hydroxyglutamate + NADPH + H+ (R04445, EC 1.2.1.88). Catalysed by RHH-type transcriptional regulator, proline utilization regulon repressor / proline dehydrogenase / delta 1-pyrroline-5-carboxylate dehydrogenase: putA.
- L-Ornithine <=> L-Proline. L-Ornithine <=> L-Proline + Ammonia (R00671, EC 4.3.1.12). Catalysed by ornithine cyclodeaminase: ToN1_36090.
- Peptide => L-Proline. Peptide + H2O <=> L-Proline + Peptide (R00135, EC 3.4.11.5). Catalysed by proline iminopeptidase: pip (ToN1_43540).

Modules complete in this genome:
- Proline biosynthesis, glutamate => proline (M00015)
- Proline degradation, proline => glutamate (M00970)
